MapMan bin: DNA damage response > nonhomologous end-joining (NHEJ) repair > protein ADP-ribosyltransferase (PARP3)
Species: Arabidopsis thaliana
Database: MapMan bin assignment (PLAZA 5.0)
Identifier: 14.4.4
Parent bin: DNA damage response > nonhomologous end-joining (NHEJ) repair

Genes assigned to this bin (1):
- AT5G22470 (poly ADP-ribose polymerase 3)
